UDP-alpha-D-glucuronate biosynthesis in Spongiivirga citrea

Class: Nucleotide-sugar biosynthesis. Proteins placed by automatic annotation (unreviewed entries).

Sub-pathway: UDP-alpha-D-glucuronate from UDP-alpha-D-glucose
Step 1 of 1: UDP-glucose 6-dehydrogenase (EC 1.1.1.22). Genes: GWK10_17020 (A0A6M0CSN4)
  UDP-alpha-D-glucose + 2 NAD(+) + H2O = UDP-alpha-D-glucuronate + 2 NADH + 3 H(+) [RHEA:23596]
